Clusters of the STRING functional association network
Organism: Enterococcus faecium

Mixed, incl. Fatty acid biosynthetic process, and Lipoteichoic acid metabolic process: AOM15029.1, fat, lytA_1, AOM15423.1, AOM15459.1, fabH, acpP, fabD, fabG, FabF, accB, fabZ, accC, accD, accA_1, YqeG, yqeH, yhbY, nadD, AOM17577.1, AOM15474.1, AOM15475.1, tmcAL, yeeN, AOM15478.1, fabI, fabZ1, AOM16317.1, AOM16318.1, ysdC, dltD_1, dltC, dltB, dltA, dltX, AOM16325.1, mazF, AOM16528.1, AOM16529.1, AOM16671.1, mdcB, AOM16673.1, MdcG, MdcE, MdcD, MdcA, FabD, tgt, queA, ndoA, Alr, acpS, cshA-2, queT_2, fabG_2, metG_1, yohK, lrgA_1, AOM16869.1, queT_1
Mixed, incl. Fatty acid biosynthesis, and Fatty acid biosynthetic process: AOM15029.1, fat, lytA_1, AOM15459.1, fabH, acpP, fabD, fabG, FabF, accB, fabZ, accC, accD, accA_1, YqeG, yqeH, yhbY, nadD, AOM17577.1, AOM15474.1, AOM15475.1, tmcAL, yeeN, AOM15478.1, fabI, fabZ1, AOM16671.1, mdcB, AOM16673.1, MdcG, MdcE, MdcD, MdcA, FabD, tgt, queA, queT_2, fabG_2, metG_1, yohK, lrgA_1, AOM16869.1, queT_1
Mixed, incl. Fatty acid biosynthetic process, and Cytidylyltransferase-like: lytA_1, AOM15459.1, fabH, acpP, fabD, fabG, FabF, accB, fabZ, accC, accD, accA_1, YqeG, yqeH, yhbY, nadD, AOM17577.1, AOM15474.1, AOM15475.1, tmcAL, yeeN, AOM15478.1, fabI, fabZ1, AOM16671.1, mdcB, AOM16673.1, MdcG, MdcE, MdcD, MdcA, FabD
Mixed, incl. Fatty acid metabolism, and Cytidylyltransferase-like: AOM15459.1, fabH, acpP, fabD, fabG, FabF, accB, fabZ, accC, accD, accA_1, YqeG, yqeH, yhbY, nadD, AOM17577.1, AOM15474.1, AOM15475.1, tmcAL, yeeN, fabI, fabZ1
Fatty acid metabolism: fabH, acpP, fabD, fabG, FabF, accB, fabZ, accC, accD, accA_1
Fatty acid metabolism: fabH, fabD, fabG, FabF, fabZ
NAD biosynthetic process, and Ribosome assembly: yqeH, yhbY, nadD, AOM17577.1, AOM15474.1
Ribosome: rpsP, rpsO, rplQ, rpsK, rplI, rpsR, rpsF_1, rpsI, rplK-2, rplA, rplL
Mixed, incl. Acyl carrier activity, and Carboxyl transferase domain: mdcB, MdcG, MdcE, MdcD, MdcA
rRNA-binding: rpsO, rpsK, rpsR, rpsF_1, rpsI
Cell death, and QueT transporter: queT_2, fabG_2, metG_1, yohK, lrgA_1
Mixed, incl. Lipoteichoic acid metabolic process, and mRNA interferase PemK-like: AOM15423.1, AOM16317.1, AOM16318.1, ysdC, dltD_1, dltC, dltB, dltA, dltX, AOM16325.1, mazF, AOM16528.1, AOM16529.1, ndoA, Alr, acpS, cshA-2
Mixed, incl. Lipoteichoic acid metabolic process, and Peptidase M42: AOM15423.1, AOM16317.1, AOM16318.1, ysdC, dltD_1, dltC, dltB, dltA, dltX, AOM16325.1
Lipoteichoic acid metabolic process: dltD_1, dltC, dltB, dltA, dltX
Mixed, incl. mRNA interferase PemK-like, and RNA helicase activity: mazF, AOM16528.1, AOM16529.1, ndoA, Alr, acpS, cshA-2
Mixed, incl. TRAM domain, and HhH-GPD domain: TrmA, recX_1, mutY, AOM15443.1, AOM15754.1, ykuL, AOM16826.1, DinF
Mixed, incl. Oxidoreductase activity, acting on CH or CH2 groups, disulfide as acceptor, and Deoxyribonucleoside monophosphate metabolic process: RnhA, EbsA, xerC_19, nrdD, nrdG, nrdI, DukA2, Ntd, CadA, nrdF, nrdE2, nrdH
Mixed, incl. Deoxynucleoside kinase, and Nucleoside 2-deoxyribosyltransferase: RnhA, EbsA, xerC_19, DukA2, Ntd, CadA
Oxidoreductase activity, acting on CH or CH2 groups, disulfide as acceptor, and Flavodoxin/nitric oxide synthase: nrdD, nrdG, nrdI, nrdF, nrdE2, nrdH
Mixed, incl. Terpenoid backbone biosynthesis, and ApbE family: AOM14825.1, AOM14826.1, AOM14827.1, pksG, thlA, Dxs, recN, argR2, HlyA, IspA, xseB, xseA, asp, AOM16382.1, CorA, mvaK1, mvaD, mvaK2, fni, menA, apbE, Cad, AOM17036.1, AOM17037.1, HepS, hepT, ipk
Terpenoid backbone biosynthesis, and DNA catabolic process: pksG, thlA, Dxs, recN, argR2, HlyA, IspA, xseB, xseA, asp, CorA, mvaK1, mvaD, mvaK2, fni, ipk
Mixed, incl. DNA catabolic process, and Polyprenyl synthetase: recN, argR2, HlyA, IspA, xseB, xseA
Terpenoid backbone biosynthesis: pksG, thlA, mvaK1, mvaD, mvaK2, fni
Mixed, incl. Prenyltransferase activity, and ApbE family: AOM14825.1, AOM14826.1, AOM14827.1, AOM16382.1, menA, apbE, Cad, AOM17036.1, AOM17037.1, HepS, hepT
Prenyltransferase activity, and NusG domain II: Cad, AOM17036.1, AOM17037.1, HepS, hepT
Mostly uncharacterized, incl. rRNA processing, and Protein of unknown function (DUF1538): amt, AOM16015.1, tcyP, AOM16018.1, AOM16019.1, AOM16021.1, AOM16022.1, AOM16023.1, AOM16024.1, AOM16025.1, rsmI, yabA, YaaT, AOM16335.1, recR, AOM16338.1, AOM16340.1, AOM16341.1, AOM16342.1, nrnA_1, AOM17342.1, yfiC, AOM17499.1, ycfH, rnmV, rsmA, niaX
Mixed, incl. rRNA processing, and Bacterial nucleoid: AOM16015.1, rsmI, yabA, YaaT, AOM16335.1, recR, AOM16338.1, AOM16340.1, AOM16341.1, AOM16342.1, nrnA_1, AOM17342.1, yfiC, AOM17499.1, ycfH, rnmV, rsmA, niaX
Mixed, incl. Bacterial nucleoid, and mRNA binding: rsmI, yabA, YaaT, AOM16335.1, recR, AOM16338.1, AOM16340.1, AOM16341.1, AOM16342.1, nrnA_1, AOM17342.1, yfiC
Mixed, incl. Bacterial nucleoid, and O-methyltransferase activity: rsmI, yabA, YaaT, AOM16335.1, recR, AOM16338.1
Mixed, incl. TatD related DNase, and rRNA (adenine-N6,N6-)-dimethyltransferase activity: AOM16015.1, AOM17499.1, ycfH, rnmV, rsmA, niaX
Mixed, incl. Sodium:dicarboxylate symporter family, and Phosphoglycolate phosphatase-like, domain 2: tcyP, AOM16018.1, AOM16019.1, AOM16021.1, AOM16022.1
L28p-like, and Ribosome: rpsU, rpsT, rpmI, rplY, rpmB, rpmH
Mixed, incl. Phenylalanine, tyrosine and tryptophan biosynthesis, and ABC transporter substrate binding protein: AOM15611.1, PavA, AOM15827.1, AOM15828.1, AOM15829.1, lsrC_2, cmpD, aroE, msrR, AOM15834.1, TopA2, AOM15836.1, AOM15837.1, AOM15838.1, AOM15872.1, pheA, aroK, aroA, TyrA, aroC, aroB, aroF, AOM16437.1, Pck, AOM16833.1, Maa, AOM16835.1, AOM16836.1, ecfA1, lsrC_1, AOM17045.1
Mixed, incl. Phenylalanine, tyrosine and tryptophan biosynthesis, and ABC transporter substrate binding protein: PavA, AOM15827.1, AOM15828.1, AOM15829.1, lsrC_2, cmpD, aroE, msrR, AOM15872.1, pheA, aroK, aroA, TyrA, aroC, aroB, aroF, Pck, AOM16833.1, Maa, AOM16835.1, AOM16836.1, ecfA1, lsrC_1, AOM17045.1
Phenylalanine, tyrosine and tryptophan biosynthesis, and ABC transporter substrate binding protein: AOM15829.1, lsrC_2, cmpD, aroE, msrR, AOM15872.1, pheA, aroK, aroA, TyrA, aroC, aroB, aroF, ecfA1, lsrC_1, AOM17045.1
Phenylalanine, tyrosine and tryptophan biosynthesis: pheA, aroA, TyrA, aroC, aroB, aroF
ABC transporter substrate binding protein, and ABC transporter, permease: AOM15829.1, lsrC_2, cmpD, ecfA1, lsrC_1, AOM17045.1
Mixed, incl. Glyoxalase/Bleomycin resistance protein/Dioxygenase superfamily, and Fic/DOC family: AOM15611.1, AOM15834.1, TopA2, AOM15836.1, AOM15837.1, AOM15838.1
Mostly uncharacterized, incl. ECF transporter, substrate-specific component, and Coenzyme A biosynthetic process: AOM14912.1, AOM14913.1, AOM14915.1, AOM14916.1, AOM17563.1, AOM14917.1, AOM14918.1, AOM15074.1, AOM15258.1, AOM15259.1, folT_1, panT, engB, PotD, potC_1, PotB, potA, AOM16376.1, AOM16377.1, Coab, coaC, AOM16380.1, AOM17613.1, AOM16381.1, AOM16576.1, truA, AOM16701.1, sstT, AOM16730.1, bioY2, cbiQ, cbiO_1, cbiO, coaA, AOM17071.1, AOM17072.1, AOM17073.1, AOM17074.1, AOM17075.1, AOM17076.1, thiT, folT_3
Mixed, incl. Coenzyme A biosynthetic process, and Periplasmic space: AOM14912.1, AOM14913.1, AOM14915.1, AOM14916.1, AOM17563.1, AOM14917.1, AOM14918.1, AOM15258.1, AOM15259.1, engB, PotD, potC_1, PotB, potA, AOM16376.1, AOM16377.1, Coab, coaC, AOM16380.1, AOM17613.1, AOM16381.1, coaA
